A KEGG organism pathway
Organism: Oikopleura dioica
The steps and any description are KEGG's general ones. This genome's genes are matched to them by orthology.
Only part of this genome's gene assignments is listed here.

Reactions
  alpha-D-Ribose 1-phosphate <=> D-Ribose 5-phosphate (R01057, EC 5.4.2.2). Catalysed by phosphoglucomutase: 145709876.

Name of this pathway: Pentose phosphate pathway - Oikopleura dioica
KEGG pathway odo00030
Class: Metabolism > Carbohydrate metabolism

The pentose phosphate pathway is a process of glucose turnover that produces NADPH as reducing equivalents and pentoses as essential parts of nucleotides. There are two different phases in the pathway. One is irreversible oxidative phase in which glucose-6P is converted to ribulose-5P by oxidative decarboxylation, and NADPH is generated. The other is reversible non-oxidative phase in which phosphorylated sugars are interconverted to generate xylulose-5P, ribulose-5P, and ribose-5P. Phosphoribosyl pyrophosphate (PRPP) formed from ribose-5P is an activated compound used in the biosynthesis of histidine and purine/pyrimidine nucleotides. This pathway map also shows the Entner-Doudoroff pathway where 6-P-gluconate is dehydrated and then cleaved into pyruvate and glyceraldehyde-3P.
